A KEGG organism pathway
Organism: Mycolicibacterium doricum (Prokaryotes > Bacteria > Actinomycetota > Mycolicibacterium)
The steps and any description are KEGG's general ones. This genome's genes are matched to them by orthology.

## Reactions
* trans-Cinnamate => cis-3-(3-Carboxyethenyl)-3,5-cyclohexadiene-1,2-diol. trans-Cinnamate + Oxygen + NADH + H+ <=> cis-3-(3-Carboxyethenyl)-3,5-cyclohexadiene-1,2-diol + NAD+ (R06783, EC 1.14.12.19). Catalysed by 3-phenylpropionate/trans-cinnamate dioxygenase ferredoxin reductase component: MDOR_25200; 3-phenylpropionate/trans-cinnamate dioxygenase ferredoxin component: MDOR_19840.
* 5-Carboxy-2-pentenoyl-CoA => (3S)-3-Hydroxyadipyl-CoA. 5-Carboxy-2-pentenoyl-CoA + H2O <=> (3S)-3-Hydroxyadipyl-CoA (R06942, EC 4.2.1.17). Catalysed by enoyl-CoA hydratase: echA17 (MDOR_12570), MDOR_26660, MDOR_29220.
* (3S)-3-Hydroxyadipyl-CoA => 3-Oxoadipyl-CoA. (3S)-3-Hydroxyadipyl-CoA + NAD+ <=> 3-Oxoadipyl-CoA + NADH + H+ (R06941, EC 1.1.1.157). Catalysed by 3-hydroxybutyryl-CoA dehydrogenase: MDOR_03180.
* Phenylpropanoate => cis-3-(Carboxy-ethyl)-3,5-cyclo-hexadiene-1,2-diol. Phenylpropanoate + Oxygen + NADH + H+ <=> cis-3-(Carboxy-ethyl)-3,5-cyclo-hexadiene-1,2-diol + NAD+ (R06782, EC 1.14.12.19). Catalysed by 3-phenylpropionate/trans-cinnamate dioxygenase ferredoxin reductase component: MDOR_25200; 3-phenylpropionate/trans-cinnamate dioxygenase ferredoxin component: MDOR_19840.
* Phenylpyruvate <=> L-Phenylalanine. L-Phenylalanine + 2-Oxoglutarate <=> Phenylpyruvate + L-Glutamate (R00694, EC 2.6.1.9). Catalysed by histidinol-phosphate aminotransferase: hisC (MDOR_22440), MDOR_24460, pat (MDOR_34670).
* 2-Phenylacetamide => Phenylacetic acid. 2-Phenylacetamide + H2O <=> Phenylacetic acid + Ammonia (R02540, EC 3.5.1.4). Catalysed by amidase: MDOR_25560.
* L-Phenylalanine => 2-Phenylacetamide. L-Phenylalanine + Oxygen <=> 2-Phenylacetamide + CO2 (R00698, EC 1.11.1.21). Catalysed by catalase-peroxidase: katG2 (MDOR_19960).
* Phenethylamine <=> Phenylacetaldehyde. Phenethylamine + Oxygen + H2O <=> Phenylacetaldehyde + Ammonia + Hydrogen peroxide (R02613, EC 1.4.3.21). Catalysed by primary-amine oxidase: MDOR_13940.

The pathway described above: Phenylalanine metabolism - Mycolicibacterium doricum
KEGG pathway mdr00360
Class: Metabolism > Amino acid metabolism
